A KEGG organism pathway
Organism: Paraconexibacter antarcticus (Prokaryotes > Bacteria > Actinomycetota > Paraconexibacter)
The steps and any description are KEGG's general ones. This genome's genes are matched to them by orthology.

Reactions
1D-myo-Inositol 3-phosphate => myo-Inositol. 1D-myo-Inositol 3-phosphate + H2O <=> myo-Inositol + Orthophosphate (R01187, EC 3.1.3.25). Catalysed by myo-inositol-1(or 4)-monophosphatase: NBH00_24280, NBH00_07420.
Inositol 1-phosphate => myo-Inositol. Inositol 1-phosphate + H2O <=> myo-Inositol + Orthophosphate (R01185, EC 3.1.3.25). Catalysed by myo-inositol-1(or 4)-monophosphatase: NBH00_24280, NBH00_07420.
Glycerone phosphate => D-Glyceraldehyde 3-phosphate. D-Glyceraldehyde 3-phosphate <=> Glycerone phosphate (R01015, EC 5.3.1.1). Catalysed by triosephosphate isomerase (TIM): tpiA (NBH00_07130).
myo-Inositol 4-phosphate => myo-Inositol. myo-Inositol 4-phosphate + H2O <=> myo-Inositol + Orthophosphate (R01186, EC 3.1.3.25). Catalysed by myo-inositol-1(or 4)-monophosphatase: NBH00_24280, NBH00_07420.
D-Glucose 6-phosphate <=> 1D-myo-Inositol 3-phosphate (R07324, EC 5.5.1.4). Catalysed by myo-inositol-1-phosphate synthase: NBH00_01020.

Other genes on the map
NBH00_15605: alkaline phosphatase family protein [K21302; EC 3.1.3.64]

This pathway is Inositol phosphate metabolism - Paraconexibacter antarcticus.
KEGG pathway parn00562
Class: Metabolism > Carbohydrate metabolism
